Lipoprotein biosynthesis (diacylglyceryl transfer) in Amycolatopsis decaplanina DSM 44594

Class: Protein modification. Proteins placed by automatic annotation (unreviewed entries).

Member: phosphatidylglycerol--prolipoprotein diacylglyceryl transferase (EC 2.5.1.145). Genes: lgt (H074_10285, M2Z2S5)
  L-cysteinyl-[prolipoprotein] + a 1,2-diacyl-sn-glycero-3-phospho-(1'-sn-glycerol) = an S-1,2-diacyl-sn-glyceryl-L-cysteinyl-[prolipoprotein] + sn-glycerol 1-phosphate + H(+) [RHEA:56712]
